Pathway: Polyketide sugar unit biosynthesis - Alloyangia pacifica
KEGG pathway ypac00523
Organism: Alloyangia pacifica (Prokaryotes > Bacteria > Alphaproteobacteria > Alloyangia)
Derived from the reference map by orthology, which does not show that the pathway is active here.
Only part of this genome's gene assignments is listed here.
Class: Metabolism > Metabolism of terpenoids and polyketides

dTDP-L-Rha biosynthesis, Glc-1P => dTDP-L-Rha (module M00793, complete in this genome)
1. D-Glucose 1-phosphate => dTDP-glucose. dTTP + D-Glucose 1-phosphate <=> Diphosphate + dTDP-glucose (R02328, EC 2.7.7.24). Catalysed by glucose-1-phosphate thymidylyltransferase: rfbA (CEW88_23665).
2. dTDP-glucose => dTDP-4-oxo-6-deoxy-D-glucose. dTDP-glucose <=> dTDP-4-oxo-6-deoxy-D-glucose + H2O (R06513, EC 4.2.1.46). Catalysed by dTDP-glucose 4,6-dehydratase: rfbB (CEW88_23675).
3. dTDP-4-oxo-6-deoxy-D-glucose <=> dTDP-4-dehydro-beta-L-rhamnose (R06514, EC 5.1.3.13). Catalysed by dTDP-4-dehydrorhamnose 3,5-epimerase: rfbC (CEW88_23440), rfbC (CEW88_23680).
4. dTDP-4-dehydro-beta-L-rhamnose => dTDP-L-rhamnose. dTDP-L-rhamnose + NADP+ <=> dTDP-4-dehydro-beta-L-rhamnose + NADPH + H+ (R02777, EC 1.1.1.133). Catalysed by dTDP-4-dehydrorhamnose reductase: rfbD (CEW88_00205).

Modules complete in this genome
- dTDP-L-Rha biosynthesis, Glc-1P => dTDP-L-Rha (M00793)
